HRH4
Organism: Sus scrofa

Ligands in cell-cell communication lists:
- CCL16: listed by ConnectomeDB2025; inferred from the human pair; PMID 15265943